D-Amino acid metabolism - Chromobacterium haemolyticum
KEGG pathway chae00470
Organism: Chromobacterium haemolyticum (Prokaryotes > Bacteria > Betaproteobacteria > Chromobacterium)
Derived from the reference map by orthology, which does not show that the pathway is active here.
Class: Metabolism > Metabolism of other amino acids

[Reactions]
- Hydroxyproline <=> cis-4-Hydroxy-D-proline (R03296, EC 5.1.1.8). Catalysed by 4-hydroxyproline epimerase: CH06BL_13030.
- L-Arginine <=> D-Arginine (R00567, EC 5.1.1.10). Catalysed by amino-acid racemase: alr-3 (CH06BL_47150).
- L-Alanine <=> D-Alanine (R00401, EC 5.1.1.1). Catalysed by alanine racemase: alr (CH06BL_11760), alr (CH06BL_38800).
- D-Alanine => D-Alanyl-D-alanine. ATP + 2 D-Alanine <=> ADP + Orthophosphate + D-Alanyl-D-alanine (R01150, EC 6.3.2.4). Catalysed by D-alanine-D-alanine ligase: ddl (CH06BL_02470).
- L-Aspartate <=> D-Aspartate (R00491, EC 5.1.1.13). Catalysed by aspartate racemase: CH06BL_15570.
- L-Glutamine <=> D-Glutamine (R00579, EC 5.1.1.10). Catalysed by amino-acid racemase: alr-3.
- D-Glutamine => D-Glutamate. D-Glutamine + H2O <=> D-Glutamate + Ammonia (R01579, EC 3.5.1.2). Catalysed by glutaminase: glsA (CH06BL_04040).
- D-Glutamate => UDP-N-acetylmuramoyl-L-alanyl-D-glutamate. ATP + UDP-N-acetylmuramoyl-L-alanine + D-Glutamate <=> ADP + Orthophosphate + UDP-N-acetylmuramoyl-L-alanyl-D-glutamate (R02783, EC 6.3.2.9). Catalysed by UDP-N-acetylmuramoylalanine--D-glutamate ligase: murD (CH06BL_02430).
- L-Glutamate <=> D-Glutamate (R00260, EC 5.1.1.3). Catalysed by glutamate racemase: murI (CH06BL_35270).
- L-Serine <=> D-Serine (R00589, EC 5.1.1.10). Catalysed by amino-acid racemase: alr-3.
- D-Serine <=> Pyruvate. D-Serine <=> Pyruvate + Ammonia (R00221, EC 4.3.1.18). Catalysed by D-serine dehydratase: dsdA (CH06BL_02550).
- L-Ornithine <=> D-Ornithine (R00672, EC 5.1.1.10). Catalysed by amino-acid racemase: alr-3.
- D-Phenylalanine => Phenylpyruvate. D-Phenylalanine + H2O + Quinone <=> Phenylpyruvate + Ammonia + Hydroquinone (R01374, EC 1.4.5.1). Catalysed by D-amino-acid dehydrogenase: dadA (CH06BL_06870), dadA1 (CH06BL_11750), dadA2 (CH06BL_24320).
- L-Cysteine <=> D-Cysteine (R00903, EC 5.1.1.10). Catalysed by amino-acid racemase: alr-3.
- LL-2,6-Diaminoheptanedioate <=> meso-2,6-Diaminoheptanedioate (R02735, EC 5.1.1.7). Catalysed by diaminopimelate epimerase: dapF (CH06BL_19210).
- meso-2,6-Diaminoheptanedioate => L-Lysine. meso-2,6-Diaminoheptanedioate <=> L-Lysine + CO2 (R00451, EC 4.1.1.20). Catalysed by diaminopimelate decarboxylase: lysA (CH06BL_38410).
- L-Lysine <=> D-Lysine (R00460, EC 5.1.1.10). Catalysed by amino-acid racemase: alr-3.

[Compounds on the reference map, across all species]
Pyruvate; L-Glutamate; 2-Oxoglutarate; Oxaloacetate; Glycine; L-Alanine; L-Lysine; L-Aspartate; L-Arginine; L-Glutamine; L-Serine; L-Methionine; L-Ornithine; L-Phenylalanine; Acetaldehyde; L-Cysteine; D-Alanine; Putrescine; L-Histidine; L-Proline; Phenylpyruvate; L-Threonine; D-Glutamate; D-Aspartate; 5-Aminopentanoate; 2,5-Dioxopentanoate; D-Ornithine; N-Acetyl-L-glutamate; LL-2,6-Diaminoheptanedioate; meso-2,6-Diaminoheptanedioate; UDP-N-acetylmuramoyl-L-alanyl-D-glutamate; D-Lysine; D-Serine; D-Proline; D-Arginine; D-Cysteine; D-Glutamine; D-Threonine; D-Methionine; D-Alanyl-D-alanine; 5-Amino-2-oxopentanoic acid; Hydroxyproline; 4-Methylthio-2-oxobutanoic acid; Bacitracin; Cadaverine; D-Lombricine; 5-Oxo-D-proline; D-Phenylalanine; N-Phospho-D-lombricine; 6-Amino-2-oxohexanoate; 2-Amino-4-oxopentanoic acid; cis-4-Hydroxy-D-proline; 1-Pyrroline-2-carboxylate; 5-Guanidino-2-oxopentanoate; 5-D-Glutamyl-D-glutamyl-peptide; (2R,4S)-2,4-Diaminopentanoate; O-D-Alanyl-poly(ribitol phosphate); 1-Pyrroline-4-hydroxy-2-carboxylate; D-Alanyl-alanyl-poly(glycerolphosphate); (2R,5S)-2,5-Diaminohexanoate; N-Acetyl-D-phenylalanine; 2-Amino-5-oxohexanoate; Linatine; 2-Oxo-4-hydroxy-5-aminovalerate; Pyrrole-2-carboxylate; D-Histidine; Staphylopine; (2S)-2-Amino-4-{[(1R)-1-carboxy-2-(1H-imidazol-4-yl)ethyl]amino}butanoate; N-Acetyl-D-glutamate

[Related pathways]
- Glycolysis / Gluconeogenesis; Citrate cycle (TCA cycle); Alanine, aspartate and glutamate metabolism; Glycine, serine and threonine metabolism; Cysteine and methionine metabolism; Lysine biosynthesis; Lysine degradation; Arginine and proline metabolism; Histidine metabolism; Phenylalanine metabolism; Peptidoglycan biosynthesis; Pyruvate metabolism
